Myo-inositol degradation into D-glucuronate in Colletotrichum orchidophilum

Class: Polyol metabolism. Proteins placed by automatic annotation (unreviewed entries).

Sub-pathway: D-glucuronate from myo-inositol
Step 1 of 1: inositol oxygenase (EC 1.13.99.1). Genes: CORC01_01809 (A0A1G4BNL3)
  myo-inositol + O2 = D-glucuronate + H2O + H(+) [RHEA:23696]
